# Arginine and proline metabolism - Brevundimonas mediterranea
KEGG pathway bmed00330
Organism: Brevundimonas mediterranea (Prokaryotes > Bacteria > Alphaproteobacteria > Brevundimonas)
Derived from the reference map by orthology, which does not show that the pathway is active here.
Class: Metabolism > Amino acid metabolism

## Proline biosynthesis, glutamate => proline (module M00015, complete in this genome)
(1) L-Glutamate => L-Glutamyl 5-phosphate. ATP + L-Glutamate <=> ADP + L-Glutamyl 5-phosphate (R00239, EC 2.7.2.11). Catalysed by glutamate 5-kinase: GYM46_04390.
(2) L-Glutamyl 5-phosphate => L-Glutamate 5-semialdehyde. L-Glutamate 5-semialdehyde + Orthophosphate + NADP+ <=> L-Glutamyl 5-phosphate + NADPH + H+ (R03313, EC 1.2.1.41). Catalysed by glutamate-5-semialdehyde dehydrogenase: GYM46_04395.
(3) L-Glutamate 5-semialdehyde <=> (S)-1-Pyrroline-5-carboxylate. L-Glutamate 5-semialdehyde <=> (S)-1-Pyrroline-5-carboxylate + H2O (R03314). Non-enzymatic.
(4) (S)-1-Pyrroline-5-carboxylate <=> L-Proline. L-Proline + NADP+ <=> (S)-1-Pyrroline-5-carboxylate + NADPH + H+ (R01251, EC 1.5.1.2). Catalysed by pyrroline-5-carboxylate reductase: GYM46_11750.

## Proline degradation, proline => glutamate (module M00970, complete in this genome)
(1) L-Proline => (S)-1-Pyrroline-5-carboxylate. L-Proline + Quinone <=> (S)-1-Pyrroline-5-carboxylate + Hydroquinone (R01253, EC 1.5.5.2). Catalysed by RHH-type transcriptional regulator, proline utilization regulon repressor / proline dehydrogenase / delta 1-pyrroline-5-carboxylate dehydrogenase: putA (GYM46_08545).
(2) (S)-1-Pyrroline-5-carboxylate <=> L-Glutamate 5-semialdehyde. L-Glutamate 5-semialdehyde <=> (S)-1-Pyrroline-5-carboxylate + H2O (R03314). Non-enzymatic.
(3) L-Glutamate 5-semialdehyde => L-Glutamate. L-Glutamate 5-semialdehyde + NADP+ + H2O <=> L-Glutamate + NADPH + H+ (R13148, EC 1.2.1.88). Catalysed by RHH-type transcriptional regulator, proline utilization regulon repressor / proline dehydrogenase / delta 1-pyrroline-5-carboxylate dehydrogenase: putA.

## Arginine succinyltransferase pathway, arginine => glutamate (module M00879, partly present)
(1) L-Arginine => N2-Succinyl-L-arginine. Succinyl-CoA + L-Arginine <=> CoA + N2-Succinyl-L-arginine (R00832, EC 2.3.1.109). Catalysed by arginine N-succinyltransferase: GYM46_02665.
(2) N2-Succinyl-L-arginine => N2-Succinyl-L-ornithine. N2-Succinyl-L-arginine + 2 H2O <=> N2-Succinyl-L-ornithine + CO2 + 2 Ammonia (R04189, EC 3.5.3.23). Catalysed by succinylarginine dihydrolase: astB (GYM46_02675).
(3) N2-Succinyl-L-ornithine => N-Succinyl-L-glutamate 5-semialdehyde. Reaction R04217. No gene is listed for this step.
(4) N-Succinyl-L-glutamate 5-semialdehyde => N-Succinyl-L-glutamate. N-Succinyl-L-glutamate 5-semialdehyde + NAD+ + H2O <=> N-Succinyl-L-glutamate + NADH + H+ (R05049, EC 1.2.1.71). Catalysed by succinylglutamic semialdehyde dehydrogenase: astD (GYM46_02670).
(5) N-Succinyl-L-glutamate => L-Glutamate. Reaction R00411. No gene is listed for this step.

## Further reactions
* N-Acetylputrescine => N4-Acetylaminobutanal. N-Acetylputrescine + H2O + Oxygen <=> N4-Acetylaminobutanal + Ammonia + Hydrogen peroxide (R04025, EC 1.4.3.4). Catalysed by monoamine oxidase: GYM46_10110.
* (S)-1-Pyrroline-5-carboxylate <=> L-Proline. L-Proline + NAD+ <=> (S)-1-Pyrroline-5-carboxylate + NADH + H+ (R01248, EC 1.5.1.2). Catalysed by pyrroline-5-carboxylate reductase: GYM46_11750.
* L-Ornithine => Putrescine. L-Ornithine <=> Putrescine + CO2 (R00670, EC 4.1.1.17). Catalysed by ornithine decarboxylase: GYM46_10010.
* 4-Guanidinobutanamide => 4-Guanidinobutanoate. 4-Guanidinobutanamide + H2O <=> 4-Guanidinobutanoate + Ammonia (R03180, EC 3.5.1.4). Catalysed by amidase: GYM46_14490.
* Agmatine => N-Carbamoylputrescine. Agmatine + H2O <=> N-Carbamoylputrescine + Ammonia (R01416, EC 3.5.3.12). Catalysed by agmatine deiminase: GYM46_05675, aguA (GYM46_00420).
* N-Carbamoylputrescine => Putrescine. N-Carbamoylputrescine + H2O <=> Putrescine + CO2 + Ammonia (R01152, EC 3.5.1.53). Catalysed by N-carbamoylputrescine amidase: aguB (GYM46_05670).
* Creatinine <=> Creatine. Creatinine + H2O <=> Creatine (R01884, EC 3.5.2.10). Catalysed by creatinine amidohydrolase: GYM46_10090.
* L-Glutamate 5-semialdehyde => L-Glutamate. L-Glutamate 5-semialdehyde + NAD+ + H2O <=> L-Glutamate + NADH + H+ (R00245, EC 1.2.1.88). Catalysed by RHH-type transcriptional regulator, proline utilization regulon repressor / proline dehydrogenase / delta 1-pyrroline-5-carboxylate dehydrogenase: putA.
* (S)-1-Pyrroline-5-carboxylate => L-Glutamate. (S)-1-Pyrroline-5-carboxylate + NAD+ + 2 H2O <=> L-Glutamate + NADH + H+ (R00707, EC 1.2.1.88). Catalysed by RHH-type transcriptional regulator, proline utilization regulon repressor / proline dehydrogenase / delta 1-pyrroline-5-carboxylate dehydrogenase: putA.
* L-1-Pyrroline-3-hydroxy-5-carboxylate => Hydroxyproline. Hydroxyproline + NAD+ <=> L-1-Pyrroline-3-hydroxy-5-carboxylate + NADH + H+ (R03291, EC 1.5.1.2). Catalysed by pyrroline-5-carboxylate reductase: GYM46_11750.
* L-1-Pyrroline-3-hydroxy-5-carboxylate => Hydroxyproline. Hydroxyproline + NADP+ <=> L-1-Pyrroline-3-hydroxy-5-carboxylate + NADPH + H+ (R03293, EC 1.5.1.2). Catalysed by pyrroline-5-carboxylate reductase: GYM46_11750.
* L-4-Hydroxyglutamate semialdehyde => L-erythro-4-Hydroxyglutamate. L-erythro-4-Hydroxyglutamate + NADH + H+ <=> L-4-Hydroxyglutamate semialdehyde + NAD+ + H2O (R05051, EC 1.2.1.88). Catalysed by RHH-type transcriptional regulator, proline utilization regulon repressor / proline dehydrogenase / delta 1-pyrroline-5-carboxylate dehydrogenase: putA.
* L-erythro-4-Hydroxyglutamate => (4R)-4-Hydroxy-2-oxoglutarate. L-erythro-4-Hydroxyglutamate + 2-Oxoglutarate <=> (4R)-4-Hydroxy-2-oxoglutarate + L-Glutamate (R05052, EC 2.6.1.1). Catalysed by aspartate aminotransferase: GYM46_00005.
* L-erythro-4-Hydroxyglutamate => (4R)-4-Hydroxy-2-oxoglutarate. D-Aspartate + (4R)-4-Hydroxy-2-oxoglutarate <=> Oxaloacetate + L-erythro-4-Hydroxyglutamate (R05053, EC 2.6.1.21). Catalysed by D-alanine transaminase: GYM46_16440.
* L-1-Pyrroline-3-hydroxy-5-carboxylate => L-erythro-4-Hydroxyglutamate. L-1-Pyrroline-3-hydroxy-5-carboxylate + NAD+ + 2 H2O <=> L-erythro-4-Hydroxyglutamate + NADH + H+ (R04444, EC 1.2.1.88). Catalysed by RHH-type transcriptional regulator, proline utilization regulon repressor / proline dehydrogenase / delta 1-pyrroline-5-carboxylate dehydrogenase: putA.
* L-1-Pyrroline-3-hydroxy-5-carboxylate => L-erythro-4-Hydroxyglutamate. L-1-Pyrroline-3-hydroxy-5-carboxylate + NADP+ + 2 H2O <=> L-erythro-4-Hydroxyglutamate + NADPH + H+ (R04445, EC 1.2.1.88). Catalysed by RHH-type transcriptional regulator, proline utilization regulon repressor / proline dehydrogenase / delta 1-pyrroline-5-carboxylate dehydrogenase: putA.
* Peptide => L-Proline. Peptide + H2O <=> L-Proline + Peptide (R00135, EC 3.4.11.5). Catalysed by proline iminopeptidase: pip (GYM46_15760).

## Modules complete in this genome
* Proline biosynthesis, glutamate => proline (M00015)
* Proline degradation, proline => glutamate (M00970)
